Organism: Microlunatus flavus. Proteins placed by automatic annotation (unreviewed entries).

Sub-pathway: ppGpp from GTP
Step 1 of 2: GTP diphosphokinase (EC 2.7.6.5). Genes: SAMN05421756_103232 (A0A1H9FCV2)
  GTP + ATP = guanosine 3'-diphosphate 5'-triphosphate + AMP [RHEA:22088]

Pathway: ppGpp biosynthesis (purine metabolism) in Microlunatus flavus.
